One subsystem of AGORA2 Mitsuokella multacida DSM 20544, a genome-scale metabolic model of Mitsuokella multacida DSM 20544, version 2.01: 9 reactions and 5 genes.
Reactions are grouped by the subsystem they have in other AGORA2 strains.

reaction | equation | compartment | EC | gene rule | PMID
acetyl-CoA C-acyltransferase (butanoyl-CoA) (r) | Acetyl-CoA + Butanoyl-CoA <=> 3-Oxohexanoyl-CoA + CoA | cytoplasm | 2.3.1.16 | 500635.8.peg.1913 or 500635.8.peg.1913 | -
acetyl-CoA C-acyltransferase (hexanoyl-CoA) (r) | Acetyl-CoA + Hexanoyl-CoA (n-C6:0CoA) <=> 3-Oxooctanoyl-CoA + CoA | cytoplasm | 2.3.1.16 | 500635.8.peg.1913 | -
acetyl-CoA C-acyltransferase (octanoyl-CoA) (r) | Acetyl-CoA + Octanoyl-CoA (n-C8:0CoA) <=> 3-Oxodecanoyl-CoA + CoA | cytoplasm | 2.3.1.16 | 500635.8.peg.1913 | -
acetyl-CoA C-acyltransferase (decanoyl-CoA) (r) | Acetyl-CoA + Decanoyl-CoA (n-C10:0CoA) <=> 3-Oxododecanoyl-CoA + CoA | cytoplasm | 2.3.1.16 | 500635.8.peg.1913 | -
acetyl-CoA C-acyltransferase (dodecanoyl-CoA) (r) | Acetyl-CoA + Dodecanoyl-CoA (n-C12:0CoA) <=> 3-Oxotetradecanoyl-CoA + CoA | cytoplasm | 2.3.1.16 | 500635.8.peg.1913 | -
acetyl-CoA C-acyltransferase (tetradecanoyl-CoA) (r) | Acetyl-CoA + Tetradecanoyl-CoA (n-C14:0CoA) <=> 3-oxopalmitoyl-CoA(4-) + CoA | cytoplasm | 2.3.1.16 | 500635.8.peg.1913 | -
Acetyl Coenzyme A Carboxylase | Acetyl-CoA + ATP + Bicarbonate => ADP + H+ + Malonyl-CoA + phosphate | cytoplasm | 6.4.1.2 | 500635.8.peg.1625 | -
Malonyl Coenzyme A-Acp Transacylase | acyl carrier protein + Malonyl-CoA <=> CoA + Malonyl-[acyl-carrier protein] | cytoplasm | 2.3.1.85 | 500635.8.peg.2012 | -
Acetyl Coenzyme A Acp Transacylase | acyl carrier protein + Acetyl-CoA <=> Acetyl-ACP + CoA | cytoplasm | 2.3.1.38 | 500635.8.peg.2010 and 500635.8.peg.2016 | -

Genes: 500635.8.peg.1913, 500635.8.peg.1625, 500635.8.peg.2010, 500635.8.peg.2016, 500635.8.peg.2012

Subsystem: Fatty acid oxidation